Pantothenate and CoA biosynthesis in Clostridium massiliodielmoense
Subsystem of 1776385.3 (emmamglass/ProbioticsAndWomensHealth), a genome-scale metabolic model of Clostridium massiliodielmoense. It holds 14 reactions and 12 genes.
The model file names no subsystems; reactions are grouped by the subsystem or pathway that their identifiers have in BiGG, VMH, KEGG or MetaCyc, so a group may be only a fragment of its pathway.
Gene identifiers with a prefix, such as cno:NT01CX_1261, appear to be sequence matches in KEGG and can belong to other species.

reaction | equation | compartment | EC | gene rule | PMID
rxn06023_c: CoA:apo-[acyl-carrier-protein] pantetheinephosphotransferase | apo-ACP + CoA <=> Adenosine 3-5-bisphosphate + ACP | cytosol | 2.7.8.-, 2.7.8.7 | cno:NT01CX_1261 | -
rxn02128_c: ATP:pantothenate 4'-phosphotransferase | Pantetheine + ATP <=> Phosphopantetheine + ADP + H+ | cytosol | 2.7.1.33, 2.7.1.34 | cno:NT01CX_1043 | -
rxn32643_c: Pantetheine-Phosphate Adenylyltransferase | ATP + Phosphopantetheine => PPi + Dephospho-CoA | cytosol | 2.7.7.3 | cno:NT01CX_2230 | -
rxn33067_c: Dephospho-Coa Kinase | Dephospho-CoA + ATP => CoA + ADP + H+ | cytosol | 2.7.1.24 | cno:NT01CX_1678 or mjl:Mjls_3019 | -
rxn02176_c: Dephospho-CoA nucleotidohydrolase | H2O + Dephospho-CoA <=> AMP + 2 H+ + Phosphopantetheine | cytosol | 3.6.1.9 | hpr:PARA_03980 | -
rxn12510_c: ATP:pantothenate 4'-phosphotransferase | ATP + PAN <=> ADP + H+ + 4-phosphopantothenate | cytosol | 2.7.1.33 | cno:NT01CX_1043 | -
rxn09177_c: (R)-4'-Phosphopantothenate:L-Cysteine Ligase | 4-phosphopantothenate + CTP + L-Cysteine => CMP + PPi + 2 H+ + (R)-4'-Phosphopantothenoyl-L-cysteine | cytosol | 6.3.2.5 | cno:NT01CX_2247 | -
rxn02341_c: N-[(R)-4'-Phosphopantothenoyl]-L-cysteine carboxy-lyase | (R)-4'-Phosphopantothenoyl-L-cysteine + H+ => Phosphopantetheine + CO2 | cytosol | 4.1.1.36 | cno:NT01CX_2247 | -
rxn03047_c: ATP:pantothenate 4'-phosphotransferase | N-Pantothenoylcysteine + ATP <=> ADP + H+ + (R)-4'-Phosphopantothenoyl-L-cysteine | cytosol | 2.7.1.33 | cno:NT01CX_1043 | -
rxn37906_c: (R)-Pantoate:NADP+ 2-oxidoreductase | NADP + Pantoate <=> NADPH + H+ + 2-Dehydropantoate | cytosol | 1.1.1.169 | cno:NT01CX_0955 | -
rxn30578_c: 3-CH3-2-OXOBUTANOATE-OH-CH3-XFER-RXN | H2O + 3-Methyl-2-oxobutanoate + 5-10-Methylenetetrahydrofolate <=> 2-Dehydropantoate + Tetrahydrofolate | cytosol | 2.1.2.11 | cno:NT01CX_1071 | -
rxn33164_c: Acetolactate Synthase | 2 Pyruvate + H+ => CO2 + ALCTT | cytosol | 2.2.1.6 | cno:NT01CX_2029 | -
rxn33637_c: 2,3-Dihydroxy-3-Methylbutanoate:Nadp+ Oxidoreductase (Isomerizing) | ALCTT + NADPH + H+ <=> 2,3-Dihydroxy-isovalerate + NADP | cytosol | 1.1.1.86 | cno:NT01CX_2028 | -
rxn32553_c: 2,3-Dihydroxy-3-methylbutanoate hydro-lyase | 2,3-Dihydroxy-isovalerate => H2O + 3-Methyl-2-oxobutanoate | cytosol | 4.2.1.9 | cno:NT01CX_2027 | -

Genes: cno:NT01CX_2247, cno:NT01CX_1678, mjl:Mjls_3019, cno:NT01CX_2028, cno:NT01CX_2230, cno:NT01CX_1261, cno:NT01CX_1043, cno:NT01CX_1071, hpr:PARA_03980, cno:NT01CX_0955, cno:NT01CX_2027, cno:NT01CX_2029